Pathway: Phenylalanine, tyrosine and tryptophan biosynthesis - Candidatus Lokiarchaeum sp. GC14_75
KEGG pathway loki00400
Organism: Candidatus Lokiarchaeum sp. GC14_75 (Prokaryotes > Archaea > Promethearchaeota > Lokiarchaeum)
Projected from a reference pathway through KEGG orthologs, so not all of it need apply to this organism.
Class: Metabolism > Amino acid metabolism

Tryptophan biosynthesis, chorismate => tryptophan (module M00023, complete in this genome)
(1) Chorismate => Anthranilate. Chorismate + Ammonia <=> Anthranilate + Pyruvate + H2O (R00985, EC 4.1.3.27). Catalysed by anthranilate synthase component I: trpE_1 (Lokiarch_07130), trpE_2 (Lokiarch_42360); anthranilate synthase component II: pabA_1 (Lokiarch_07140), pabA_2 (Lokiarch_42370). Alternatively: Chorismate + L-Glutamine <=> Anthranilate + Pyruvate + L-Glutamate (R00986, EC 4.1.3.27). Catalysed by anthranilate synthase component I: trpE_1, trpE_2; anthranilate synthase component II: pabA_1, pabA_2.
(2) Anthranilate <=> N-(5-Phospho-D-ribosyl)anthranilate. N-(5-Phospho-D-ribosyl)anthranilate + Diphosphate <=> Anthranilate + 5-Phospho-alpha-D-ribose 1-diphosphate (R01073, EC 2.4.2.18). Catalysed by anthranilate phosphoribosyltransferase: trpD (Lokiarch_42300).
(3) N-(5-Phospho-D-ribosyl)anthranilate <=> 1-(2-Carboxyphenylamino)-1-deoxy-D-ribulose 5-phosphate (R03509, EC 5.3.1.24). Catalysed by phosphoribosylanthranilate isomerase: trpF (Lokiarch_42320).
(4) 1-(2-Carboxyphenylamino)-1-deoxy-D-ribulose 5-phosphate <=> Indoleglycerol phosphate. 1-(2-Carboxyphenylamino)-1-deoxy-D-ribulose 5-phosphate <=> Indoleglycerol phosphate + CO2 + H2O (R03508, EC 4.1.1.48). Catalysed by indole-3-glycerol phosphate synthase: trpC (Lokiarch_42310).
(5) Indoleglycerol phosphate <=> L-Tryptophan. L-Serine + Indoleglycerol phosphate <=> L-Tryptophan + D-Glyceraldehyde 3-phosphate + H2O (R02722, EC 4.2.1.20). Catalysed by tryptophan synthase alpha chain: trpA (Lokiarch_42340); tryptophan synthase beta chain: trpB1 (Lokiarch_42330); tryptophan synthase beta chain: trpB (Lokiarch_50780).

Shikimate pathway, phosphoenolpyruvate + erythrose-4P => chorismate (module M00022, partly present)
(1) Phosphoenolpyruvate + D-Erythrose 4-phosphate => 2-Dehydro-3-deoxy-D-arabino-heptonate 7-phosphate. Reaction R01826. No gene is listed for this step.
(2) 2-Dehydro-3-deoxy-D-arabino-heptonate 7-phosphate => 3-Dehydroquinate. Reaction R03083. No gene is listed for this step.
(3) 3-Dehydroquinate <=> 3-Dehydroshikimate. 3-Dehydroquinate <=> 3-Dehydroshikimate + H2O (R03084, EC 4.2.1.10). Catalysed by 3-dehydroquinate dehydratase I: aroD (Lokiarch_53090).
(4) 3-Dehydroshikimate <=> Shikimate. Shikimate + NADP+ <=> 3-Dehydroshikimate + NADPH + H+ (R02413, EC 1.1.1.25). Catalysed by shikimate dehydrogenase: aroE (Lokiarch_39880).
(5) Shikimate => Shikimate 3-phosphate. ATP + Shikimate <=> ADP + Shikimate 3-phosphate (R02412, EC 2.7.1.71). Catalysed by shikimate kinase: aroK (Lokiarch_39860).
(6) Shikimate 3-phosphate <=> 5-O-(1-Carboxyvinyl)-3-phosphoshikimate. Phosphoenolpyruvate + Shikimate 3-phosphate <=> Orthophosphate + 5-O-(1-Carboxyvinyl)-3-phosphoshikimate (R03460, EC 2.5.1.19). Catalysed by 3-phosphoshikimate 1-carboxyvinyltransferase: aroA (Lokiarch_01020).
(7) 5-O-(1-Carboxyvinyl)-3-phosphoshikimate => Chorismate. 5-O-(1-Carboxyvinyl)-3-phosphoshikimate <=> Chorismate + Orthophosphate (R01714, EC 4.2.3.5). Catalysed by chorismate synthase: aroC (Lokiarch_01010).

Further reactions
* Chorismate <=> Prephenate (R01715, EC 5.4.99.5). Catalysed by chorismate mutase / prephenate dehydratase: pheA_1 (Lokiarch_02150), pheA_2 (Lokiarch_18600).
* Prephenate => Phenylpyruvate. Prephenate <=> Phenylpyruvate + H2O + CO2 (R01373, EC 4.2.1.51). Catalysed by chorismate mutase / prephenate dehydratase: pheA_1, pheA_2.
* Phenylpyruvate <=> L-Phenylalanine. L-Phenylalanine + 2-Oxoglutarate <=> Phenylpyruvate + L-Glutamate (R00694, EC 2.6.1.1, 2.6.1.9). Catalysed by aspartate aminotransferase: Lokiarch_25260, Lokiarch_32140; histidinol-phosphate aminotransferase: hisC_1 (Lokiarch_12500), hisC_3 (Lokiarch_14160).
* 3-(4-Hydroxyphenyl)pyruvate <=> L-Tyrosine. L-Tyrosine + 2-Oxoglutarate <=> 3-(4-Hydroxyphenyl)pyruvate + L-Glutamate (R00734, EC 2.6.1.1, 2.6.1.9). Catalysed by aspartate aminotransferase: Lokiarch_25260, Lokiarch_32140; histidinol-phosphate aminotransferase: hisC_1, hisC_3.
* L-Arogenate => L-Phenylalanine. L-Arogenate <=> L-Phenylalanine + H2O + CO2 (R00691, EC 4.2.1.51). Catalysed by chorismate mutase / prephenate dehydratase: pheA_1, pheA_2.
* Indoleglycerol phosphate <=> Indole. Indoleglycerol phosphate <=> Indole + D-Glyceraldehyde 3-phosphate (R02340, EC 4.2.1.20). Catalysed by tryptophan synthase alpha chain: trpA; tryptophan synthase beta chain: trpB1; tryptophan synthase beta chain: trpB.
* Indole => L-Tryptophan. L-Serine + Indole <=> L-Tryptophan + H2O (R00674, EC 4.2.1.20). Catalysed by tryptophan synthase alpha chain: trpA; tryptophan synthase beta chain: trpB1; tryptophan synthase beta chain: trpB.
* 6-Deoxy-5-ketofructose 1-phosphate + L-Aspartate 4-semialdehyde => 2-Amino-3,7-dideoxy-D-threo-hept-6-ulosonic acid. L-Aspartate 4-semialdehyde + 6-Deoxy-5-ketofructose 1-phosphate <=> 2-Amino-3,7-dideoxy-D-threo-hept-6-ulosonic acid + Hydroxypyruvaldehyde phosphate (R08568, EC 2.2.1.10). Catalysed by fructose-bisphosphate aldolase / 2-amino-3,7-dideoxy-D-threo-hept-6-ulosonate synthase: aroA'_1 (Lokiarch_06380), aroA'_2 (Lokiarch_41970).
* 2-Amino-3,7-dideoxy-D-threo-hept-6-ulosonic acid => 3-Dehydroquinate. 2-Amino-3,7-dideoxy-D-threo-hept-6-ulosonic acid + H2O + NAD+ <=> 3-Dehydroquinate + Ammonia + NADH + H+ (R08569, EC 1.4.1.24). Catalysed by 3-dehydroquinate synthase II: aroB' (Lokiarch_16770).

Modules complete in this genome
* Tryptophan biosynthesis, chorismate => tryptophan (M00023)
